A KEGG organism pathway
Organism: Aspergillus nidulans (Eukaryotes > Fungi > Ascomycetes > Eurotiomycetes)
Genes are placed on KEGG's reference pathway by orthology. The organism may not use every step.

## Reaction sequence 1 (genes listed for only part of it)
1) GTP => Formamidopyrimidine nucleoside triphosphate. GTP + H2O <=> Formamidopyrimidine nucleoside triphosphate (R00428, EC 3.5.4.16). Catalysed by GTP cyclohydrolase IA: ANIA_08188.
2) Formamidopyrimidine nucleoside triphosphate => 2,5-Diaminopyrimidine nucleoside triphosphate. Formamidopyrimidine nucleoside triphosphate + H2O <=> 2,5-Diaminopyrimidine nucleoside triphosphate + Formate (R05046, EC 3.5.4.16). Catalysed by GTP cyclohydrolase IA: ANIA_08188.
3) 2,5-Diaminopyrimidine nucleoside triphosphate <=> 2,5-Diamino-6-(5'-triphosphoryl-3',4'-trihydroxy-2'-oxopentyl)-amino-4-oxopyrimidine (R05048, EC 3.5.4.16). Catalysed by GTP cyclohydrolase IA: ANIA_08188.
4) 2,5-Diamino-6-(5'-triphosphoryl-3',4'-trihydroxy-2'-oxopentyl)-amino-4-oxopyrimidine => 7,8-Dihydroneopterin 3'-triphosphate. 7,8-Dihydroneopterin 3'-triphosphate + H2O <=> 2,5-Diamino-6-(5'-triphosphoryl-3',4'-trihydroxy-2'-oxopentyl)-amino-4-oxopyrimidine (R04639, EC 3.5.4.16). Catalysed by GTP cyclohydrolase IA: ANIA_08188.
5) 7,8-Dihydroneopterin 3'-triphosphate => Dihydroneopterin phosphate. Reaction R04638. No gene is listed for this step.
6) Dihydroneopterin phosphate => 7,8-Dihydroneopterin. Reaction R04621. No gene is listed for this step.
* Alternative to steps 5-6: 7,8-Dihydroneopterin 3'-triphosphate => 7,8-Dihydroneopterin. 7,8-Dihydroneopterin 3'-triphosphate + 3 H2O <=> 7,8-Dihydroneopterin + 3 Orthophosphate (R04620, EC 3.1.3.1). Catalysed by alkaline phosphatase: ANIA_10563; alkaline phosphatase D: ANIA_08622, ANIA_11069.
7) 7,8-Dihydroneopterin => 6-(Hydroxymethyl)-7,8-dihydropterin. Reaction R03504. No gene is listed for this step.
8) 6-(Hydroxymethyl)-7,8-dihydropterin => 6-Hydroxymethyl-7,8-dihydropterin diphosphate. ATP + 6-(Hydroxymethyl)-7,8-dihydropterin <=> AMP + 6-Hydroxymethyl-7,8-dihydropterin diphosphate (R03503, EC 2.7.6.3). Catalysed by 2-amino-4-hydroxy-6-hydroxymethyldihydropteridine diphosphokinase / dihydropteroate synthase: ANIA_06032.
9) From the product of step 7: 6-(Hydroxymethyl)-7,8-dihydropterin => Dihydropteroate. 6-(Hydroxymethyl)-7,8-dihydropterin + 4-Aminobenzoate <=> Dihydropteroate + H2O (R03066, EC 2.5.1.15). Catalysed by 2-amino-4-hydroxy-6-hydroxymethyldihydropteridine diphosphokinase / dihydropteroate synthase: ANIA_06032.
10) From the product of step 8: 6-Hydroxymethyl-7,8-dihydropterin diphosphate => Dihydropteroate. 6-Hydroxymethyl-7,8-dihydropterin diphosphate + 4-Aminobenzoate <=> Diphosphate + Dihydropteroate (R03067, EC 2.5.1.15). Catalysed by 2-amino-4-hydroxy-6-hydroxymethyldihydropteridine diphosphokinase / dihydropteroate synthase: ANIA_06032.
11) Dihydropteroate => Dihydrofolate. ATP + Dihydropteroate + L-Glutamate <=> ADP + Orthophosphate + Dihydrofolate (R02237, EC 6.3.2.12, 6.3.2.17). Catalysed by folylpolyglutamate synthase: ANIA_03840; dihydrofolate synthase: ANIA_04384.
12) Dihydrofolate <=> Tetrahydrofolate. Tetrahydrofolate + NAD+ <=> Dihydrofolate + NADH + H+ (R00936, EC 1.5.1.3). Catalysed by dihydrofolate reductase: ANIA_06108. Alternatively: Tetrahydrofolate + NADP+ <=> Dihydrofolate + NADPH + H+ (R00939, EC 1.5.1.3). Catalysed by dihydrofolate reductase: ANIA_06108.

## Reaction sequence 2 (genes listed for only part of it)
1) GTP => (8S)-3',8-Cyclo-7,8-dihydroguanosine 5'-triphosphate. GTP + S-Adenosyl-L-methionine + Reduced acceptor <=> (8S)-3',8-Cyclo-7,8-dihydroguanosine 5'-triphosphate + 5'-Deoxyadenosine + L-Methionine + Acceptor (R09394, EC 4.1.99.22). Catalysed by GTP 3',8-cyclase: ANIA_00947.
2) (8S)-3',8-Cyclo-7,8-dihydroguanosine 5'-triphosphate => Precursor Z. Reaction R11372. No gene is listed for this step.
3) Precursor Z => Molybdopterin. Precursor Z + 2 Thiocarboxy-[sulfur-carrier protein] <=> Molybdopterin + 2 Sulfur-carrier protein (R09395, EC 2.8.1.12). Catalysed by molybdopterin synthase catalytic subunit: ANIA_04841.
4) Molybdopterin => Adenylated molybdopterin. ATP + Molybdopterin <=> Diphosphate + Adenylated molybdopterin (R09726, EC 2.7.7.75). Catalysed by gephyrin: ANIA_03778.
5) Adenylated molybdopterin => Molybdoenzyme molybdenum cofactor. Adenylated molybdopterin + Molybdate <=> Molybdoenzyme molybdenum cofactor + AMP + H2O (R09735, EC 2.10.1.1). Catalysed by molybdopterin molybdotransferase: ANIA_09038; gephyrin: ANIA_03778.

## Further reactions
* GTP => 2,5-Diamino-6-(5-phospho-D-ribosylamino)pyrimidin-4(3H)-one. GTP + 4 H2O <=> Formate + 2,5-Diamino-6-(5-phospho-D-ribosylamino)pyrimidin-4(3H)-one + 2 Orthophosphate (R00425, EC 3.5.4.25). Catalysed by GTP cyclohydrolase II: riboB (ANIA_00670).
* Dihydrofolate <=> Folate. Dihydrofolate + NAD+ <=> Folate + NADH + H+ (R02235, EC 1.5.1.3). Catalysed by dihydrofolate reductase: ANIA_06108.
* Folate => Tetrahydrofolate. Tetrahydrofolate + 2 NAD+ <=> Folate + 2 NADH + 2 H+ (R00937, EC 1.5.1.3). Catalysed by dihydrofolate reductase: ANIA_06108.
* Tetrahydrofolate <=> THF-L-glutamate. ATP + Tetrahydrofolate + L-Glutamate <=> ADP + Orthophosphate + THF-L-glutamate (R00942, EC 6.3.2.17). Catalysed by folylpolyglutamate synthase: ANIA_03840.
* Folate => Tetrahydrofolate. Tetrahydrofolate + 2 NADP+ <=> Folate + 2 NADPH + 2 H+ (R00940, EC 1.5.1.3). Catalysed by dihydrofolate reductase: ANIA_06108.
* Dihydrofolate <=> Folate. Dihydrofolate + NADP+ <=> Folate + NADPH + H+ (R02236, EC 1.5.1.3). Catalysed by dihydrofolate reductase: ANIA_06108.
* 4a-Hydroxytetrahydrobiopterin => Dihydrobiopterin. 4a-Hydroxytetrahydrobiopterin <=> Dihydrobiopterin + H2O (R04734, EC 4.2.1.96). Catalysed by 4a-hydroxytetrahydrobiopterin dehydratase: ANIA_06276.
* 7,8-Dihydrobiopterin => Tetrahydrobiopterin. Tetrahydrobiopterin + NADP+ <=> 7,8-Dihydrobiopterin + NADPH + H+ (R11765, EC 1.5.1.3). Catalysed by dihydrofolate reductase: ANIA_06108.
* Molybdoenzyme molybdenum cofactor => Thio-molybdenum cofactor. Molybdoenzyme molybdenum cofactor + L-Cysteine + Reduced acceptor + H+ <=> Thio-molybdenum cofactor + L-Alanine + H2O + Acceptor (R11583, EC 2.8.1.9). Catalysed by molybdenum cofactor sulfurtransferase: ANIA_01637, ANIA_05314.
* Chorismate => 4-Amino-4-deoxychorismate. Chorismate + L-Glutamine <=> 4-Amino-4-deoxychorismate + L-Glutamate (R01716, EC 2.6.1.85). Catalysed by para-aminobenzoate synthetase: pabaA (ANIA_06550).
* 4-Amino-4-deoxychorismate => 4-Aminobenzoate. 4-Amino-4-deoxychorismate <=> 4-Aminobenzoate + Pyruvate (R05553, EC 4.1.3.38). Catalysed by 4-amino-4-deoxychorismate lyase: ANIA_10991, ANIA_10983.
* THF-polyglutamate <=> THF-polyglutamate. ATP + THF-polyglutamate(n) + L-Glutamate <=> ADP + Orthophosphate + THF-polyglutamate(n+1) (R04241, EC 6.3.2.17). Catalysed by folylpolyglutamate synthase: ANIA_03840.

The pathway described above: Folate biosynthesis - Aspergillus nidulans
KEGG pathway ani00790
Class: Metabolism > Metabolism of cofactors and vitamins
